A KEGG organism pathway
Organism: Streptomyces spinosirectus (Prokaryotes > Bacteria > Actinomycetota > Streptomyces)
Derived from the reference map by orthology, which does not show that the pathway is active here.

[Reaction sequence 1]
(1) Pyruvate + Thiamin diphosphate => 2-(alpha-Hydroxyethyl)thiamine diphosphate. Pyruvate + Thiamin diphosphate <=> 2-(alpha-Hydroxyethyl)thiamine diphosphate + CO2 (R00014, EC 1.2.4.1). Catalysed by pyruvate dehydrogenase E1 component: aceE (LXH13_11465), aceE (LXH13_12815).
(2) 2-(alpha-Hydroxyethyl)thiamine diphosphate + Enzyme N6-(lipoyl)lysine <=> [Dihydrolipoyllysine-residue acetyltransferase] S-acetyldihydrolipoyllysine + Thiamin diphosphate (R03270, EC 1.2.4.1). Catalysed by pyruvate dehydrogenase E1 component: aceE.
(3) [Dihydrolipoyllysine-residue acetyltransferase] S-acetyldihydrolipoyllysine => Acetyl-CoA + Enzyme N6-(dihydrolipoyl)lysine. Acetyl-CoA + Enzyme N6-(dihydrolipoyl)lysine <=> CoA + [Dihydrolipoyllysine-residue acetyltransferase] S-acetyldihydrolipoyllysine (R02569, EC 2.3.1.12). Catalysed by pyruvate dehydrogenase E2 component (dihydrolipoyllysine-residue acetyltransferase): sucB (LXH13_11455), LXH13_37965.
* Alternative to steps 1-3: Pyruvate => Acetyl-CoA. Pyruvate + CoA + NAD+ <=> Acetyl-CoA + CO2 + NADH + H+ (R00209, EC 1.2.1.104). Catalysed by pyruvate dehydrogenase E1 component: aceE; dihydrolipoyl dehydrogenase: lpdA (LXH13_11450), lpdA (LXH13_30690), lpdA (LXH13_39230); pyruvate dehydrogenase E2 component (dihydrolipoyllysine-residue acetyltransferase): sucB, LXH13_37965.
(4) Enzyme N6-(dihydrolipoyl)lysine <=> Enzyme N6-(lipoyl)lysine. Enzyme N6-(dihydrolipoyl)lysine + NAD+ <=> Enzyme N6-(lipoyl)lysine + NADH + H+ (R07618, EC 1.8.1.4). Catalysed by dihydrolipoyl dehydrogenase: lpdA.

[Reaction sequence 2]
(1) Octanoyl-[acp] => [Lipoyl-carrier protein E2]-N6-octanoyl-L-lysine. Octanoyl-[acp] + Lipoyl-carrier protein E2 <=> [Lipoyl-carrier protein E2]-N6-octanoyl-L-lysine + Acyl-carrier protein (R12427, EC 2.3.1.181). Catalysed by lipoyl(octanoyl) transferase: lipB (LXH13_11520).
(2) [Lipoyl-carrier protein E2]-N6-octanoyl-L-lysine => Enzyme N6-(dihydrolipoyl)lysine. [Lipoyl-carrier protein E2]-N6-octanoyl-L-lysine + [Fe-S] cluster scaffold protein carrying a [4Fe-4S]2+ cluster + 2 S-Adenosyl-L-methionine + 2 Reduced [2Fe-2S] ferredoxin + 8 H+ <=> Enzyme N6-(dihydrolipoyl)lysine + [Fe-S] cluster scaffold protein + 2 Hydrogen sulfide + 4 Fe2+ + 2 L-Methionine + 2 5'-Deoxyadenosine + 2 Oxidized [2Fe-2S] ferredoxin (R12423, EC 2.8.1.8). Catalysed by lipoyl synthase: lipA (LXH13_11525).
(3) From the substrate of step 1: Octanoyl-[acp] => [Glycine cleavage system H]-N6-octanoyl-L-lysine. Octanoyl-[acp] + Glycine cleavage system H <=> [Glycine cleavage system H]-N6-octanoyl-L-lysine + Acyl-carrier protein (R12428, EC 2.3.1.181). Catalysed by lipoyl(octanoyl) transferase: lipB.
(4) [Glycine cleavage system H]-N6-octanoyl-L-lysine => Dihydrolipoylprotein. [Glycine cleavage system H]-N6-octanoyl-L-lysine + [Fe-S] cluster scaffold protein carrying a [4Fe-4S]2+ cluster + 2 S-Adenosyl-L-methionine + 2 Reduced [2Fe-2S] ferredoxin + 8 H+ <=> Dihydrolipoylprotein + [Fe-S] cluster scaffold protein + 2 Hydrogen sulfide + 4 Fe2+ + 2 L-Methionine + 2 5'-Deoxyadenosine + 2 Oxidized [2Fe-2S] ferredoxin (R12424, EC 2.8.1.8). Catalysed by lipoyl synthase: lipA.

[Reaction sequence 3]
(1) Glycine + Lipoylprotein <=> [Protein]-S8-aminomethyldihydrolipoyllysine + CO2 (R03425, EC 1.4.4.2). Catalysed by glycine cleavage system P protein (glycine dehydrogenase): gcvP (LXH13_06760).
(2) [Protein]-S8-aminomethyldihydrolipoyllysine + Tetrahydrofolate <=> Dihydrolipoylprotein + 5,10-Methylenetetrahydrofolate + Ammonia (R04125, EC 2.1.2.10). Catalysed by glycine cleavage system T protein (aminomethyltransferase): gcvT (LXH13_27670).
(3) Dihydrolipoylprotein <=> Lipoylprotein. Dihydrolipoylprotein + NAD+ <=> Lipoylprotein + NADH + H+ (R03815, EC 1.8.1.4). Catalysed by dihydrolipoyl dehydrogenase: lpdA.
(4) From the substrate of step 2: Glycine + Tetrahydrofolate => Ammonia + 5,10-Methylenetetrahydrofolate. Glycine + Tetrahydrofolate + NAD+ <=> 5,10-Methylenetetrahydrofolate + Ammonia + CO2 + NADH + H+ (R01221, EC 1.4.1.27). Catalysed by glycine cleavage system P protein (glycine dehydrogenase): gcvP; dihydrolipoyl dehydrogenase: lpdA; glycine cleavage system T protein (aminomethyltransferase): gcvT; glycine cleavage system H protein: gcvH (LXH13_27665).

[Further reactions]
* Links Enzyme N6-(dihydrolipoyl)lysine + 2-Methylpropanoyl-CoA and [Dihydrolipoyllysine-residue (2-methylpropanoyl)transferase] S-(2-methylpropanoyl)dihydrolipoyllysine. 2-Methylpropanoyl-CoA + Enzyme N6-(dihydrolipoyl)lysine <=> CoA + [Dihydrolipoyllysine-residue (2-methylpropanoyl)transferase] S-(2-methylpropanoyl)dihydrolipoyllysine (R02662, EC 2.3.1.168). Catalysed by 2-oxoisovalerate dehydrogenase E2 component (dihydrolipoyl transacylase): LXH13_20260, LXH13_20320.
* Links Enzyme N6-(dihydrolipoyl)lysine + (S)-2-Methylbutanoyl-CoA and [Dihydrolipoyllysine-residue (2-methylpropanoyl)transferase] S-(2-methylbutanoyl)dihydrolipoyllysine. (S)-2-Methylbutanoyl-CoA + Enzyme N6-(dihydrolipoyl)lysine <=> CoA + [Dihydrolipoyllysine-residue (2-methylpropanoyl)transferase] S-(2-methylbutanoyl)dihydrolipoyllysine (R03174, EC 2.3.1.168). Catalysed by 2-oxoisovalerate dehydrogenase E2 component (dihydrolipoyl transacylase): LXH13_20260, LXH13_20320.
* Links Enzyme N6-(dihydrolipoyl)lysine + 3-Methylbutanoyl-CoA and [Dihydrolipoyllysine-residue (2-methylpropanoyl)transferase] S-(3-methylbutanoyl)dihydrolipoyllysine. 3-Methylbutanoyl-CoA + Enzyme N6-(dihydrolipoyl)lysine <=> CoA + [Dihydrolipoyllysine-residue (2-methylpropanoyl)transferase] S-(3-methylbutanoyl)dihydrolipoyllysine (R04097, EC 2.3.1.168). Catalysed by 2-oxoisovalerate dehydrogenase E2 component (dihydrolipoyl transacylase): LXH13_20260, LXH13_20320.
* 2-Oxoglutarate + Thiamin diphosphate => 3-Carboxy-1-hydroxypropyl-ThPP. 2-Oxoglutarate + Thiamin diphosphate <=> 3-Carboxy-1-hydroxypropyl-ThPP + CO2 (R00621, EC 1.2.4.2). Catalysed by multifunctional 2-oxoglutarate metabolism enzyme: LXH13_26820.
* 3-Carboxy-1-hydroxypropyl-ThPP + Enzyme N6-(lipoyl)lysine <=> [Dihydrolipoyllysine-residue succinyltransferase] S-succinyldihydrolipoyllysine + Thiamin diphosphate (R03316, EC 1.2.4.2). Catalysed by multifunctional 2-oxoglutarate metabolism enzyme: LXH13_26820.
* Links Thiamin diphosphate + 3-Methyl-2-oxobutanoic acid and 2-Methyl-1-hydroxypropyl-ThPP. 3-Methyl-2-oxobutanoic acid + Thiamin diphosphate <=> 2-Methyl-1-hydroxypropyl-ThPP + CO2 (R07599, EC 1.2.4.4). Catalysed by 2-oxoisovalerate dehydrogenase E1 component subunit alpha: pdhA (LXH13_20270), pdhA (LXH13_20330); 2-oxoisovalerate dehydrogenase E1 component subunit beta: LXH13_20265, LXH13_20325; 2-oxoisovalerate dehydrogenase E1 component: LXH13_12080, LXH13_37960.
* Links 2-Methyl-1-hydroxypropyl-ThPP + Enzyme N6-(lipoyl)lysine and Thiamin diphosphate + [Dihydrolipoyllysine-residue (2-methylpropanoyl)transferase] S-(2-methylpropanoyl)dihydrolipoyllysine. 2-Methyl-1-hydroxypropyl-ThPP + Enzyme N6-(lipoyl)lysine <=> [Dihydrolipoyllysine-residue (2-methylpropanoyl)transferase] S-(2-methylpropanoyl)dihydrolipoyllysine + Thiamin diphosphate (R07600, EC 1.2.4.4). Catalysed by 2-oxoisovalerate dehydrogenase E1 component subunit alpha: pdhA; 2-oxoisovalerate dehydrogenase E1 component subunit beta: LXH13_20265, LXH13_20325; 2-oxoisovalerate dehydrogenase E1 component: LXH13_12080, LXH13_37960.
* Links Thiamin diphosphate + 4-Methyl-2-oxopentanoate and 3-Methyl-1-hydroxybutyl-ThPP. 4-Methyl-2-oxopentanoate + Thiamin diphosphate <=> 3-Methyl-1-hydroxybutyl-ThPP + CO2 (R07601, EC 1.2.4.4). Catalysed by 2-oxoisovalerate dehydrogenase E1 component subunit alpha: pdhA; 2-oxoisovalerate dehydrogenase E1 component subunit beta: LXH13_20265, LXH13_20325; 2-oxoisovalerate dehydrogenase E1 component: LXH13_12080, LXH13_37960.
* Links 3-Methyl-1-hydroxybutyl-ThPP + Enzyme N6-(lipoyl)lysine and Thiamin diphosphate + [Dihydrolipoyllysine-residue (2-methylpropanoyl)transferase] S-(3-methylbutanoyl)dihydrolipoyllysine. 3-Methyl-1-hydroxybutyl-ThPP + Enzyme N6-(lipoyl)lysine <=> [Dihydrolipoyllysine-residue (2-methylpropanoyl)transferase] S-(3-methylbutanoyl)dihydrolipoyllysine + Thiamin diphosphate (R07602, EC 1.2.4.4). Catalysed by 2-oxoisovalerate dehydrogenase E1 component subunit alpha: pdhA; 2-oxoisovalerate dehydrogenase E1 component subunit beta: LXH13_20265, LXH13_20325; 2-oxoisovalerate dehydrogenase E1 component: LXH13_12080, LXH13_37960.
* Links Thiamin diphosphate + (S)-3-Methyl-2-oxopentanoic acid and 2-Methyl-1-hydroxybutyl-ThPP. (S)-3-Methyl-2-oxopentanoic acid + Thiamin diphosphate <=> 2-Methyl-1-hydroxybutyl-ThPP + CO2 (R07603, EC 1.2.4.4). Catalysed by 2-oxoisovalerate dehydrogenase E1 component subunit alpha: pdhA; 2-oxoisovalerate dehydrogenase E1 component subunit beta: LXH13_20265, LXH13_20325; 2-oxoisovalerate dehydrogenase E1 component: LXH13_12080, LXH13_37960.
* Links 2-Methyl-1-hydroxybutyl-ThPP + Enzyme N6-(lipoyl)lysine and Thiamin diphosphate + [Dihydrolipoyllysine-residue (2-methylpropanoyl)transferase] S-(2-methylbutanoyl)dihydrolipoyllysine. 2-Methyl-1-hydroxybutyl-ThPP + Enzyme N6-(lipoyl)lysine <=> [Dihydrolipoyllysine-residue (2-methylpropanoyl)transferase] S-(2-methylbutanoyl)dihydrolipoyllysine + Thiamin diphosphate (R07604, EC 1.2.4.4). Catalysed by 2-oxoisovalerate dehydrogenase E1 component subunit alpha: pdhA; 2-oxoisovalerate dehydrogenase E1 component subunit beta: LXH13_20265, LXH13_20325; 2-oxoisovalerate dehydrogenase E1 component: LXH13_12080, LXH13_37960.
* [Dihydrolipoyllysine-residue succinyltransferase] S-succinyldihydrolipoyllysine => Succinyl-CoA + Enzyme N6-(dihydrolipoyl)lysine. Succinyl-CoA + Enzyme N6-(dihydrolipoyl)lysine <=> CoA + [Dihydrolipoyllysine-residue succinyltransferase] S-succinyldihydrolipoyllysine (R02570, EC 2.3.1.61). Catalysed by multifunctional 2-oxoglutarate metabolism enzyme: LXH13_26820.

The pathway described above: Lipoic acid metabolism - Streptomyces spinosirectus
KEGG pathway sspn00785
Class: Metabolism > Metabolism of cofactors and vitamins

[Modules complete in this genome]
* Glycine cleavage system (M00621)
* Pyruvate oxidation, pyruvate => acetyl-CoA (M00307)
* Lipoic acid biosynthesis, plants and bacteria, octanoyl-ACP => dihydrolipoyl-E2/H (M00881)
